One subsystem of AGORA2 Sneathia sanguinegens CCUG41628, a genome-scale metabolic model of Sneathia sanguinegens CCUG41628, version 2.01: 7 reactions and 4 genes.

reaction | equation | compartment | EC | gene rule | PMID
5-Nucleotidase (IMP) | H2O + IMP -> Inosine + phosphate | cytosol | 3.1.3.5, 3.1.3.99 | AWT65_RS04550 | -
Purine-Nucleoside Phosphorylase (Inosine) | Inosine + phosphate <-> Hypoxanthine + alpha-D-Ribose 1-phosphate | cytosol | 2.4.2.1, 2.4.2.15 | AWT65_RS00440 | -
Purine-Nucleoside Phosphorylase (Deoxyinosine) | Deoxyinosine + phosphate <-> 2-Deoxy-D-ribose 1-phosphate + Hypoxanthine | cytosol | 2.4.2.1, 2.4.2.4 | AWT65_RS00440 | -
Purine-Nucleoside Phosphorylase (Deoxyadenosine) | 2-deoxyadenosine + phosphate <-> 2-Deoxy-D-ribose 1-phosphate + Adenine | cytosol | 2.4.2.1 | AWT65_RS00440 | -
Purine-Nucleoside Phosphorylase (Deoxyguanosine) | Deoxyguanosine + phosphate <-> 2-Deoxy-D-ribose 1-phosphate + Guanine | cytosol | 2.4.2.1, 2.4.2.4 | AWT65_RS00440 | -
Purine-Nucleoside Phosphorylase (Guanosine) | Guanosine + phosphate <-> Guanine + alpha-D-Ribose 1-phosphate | cytosol | 2.4.2.1, 2.4.2.15 | AWT65_RS00440 | -
Xanthine phosphoribosyltransferase, reversible | Diphosphate + Xanthosine 5-phosphate <-> 5-Phospho-alpha-D-ribose 1-diphosphate + Xanthine | cytosol | 2.4.2.22, 2.4.2.8 | AWT65_RS04805 or AWT65_RS02865 | -

Genes: AWT65_RS04550, AWT65_RS00440, AWT65_RS04805, AWT65_RS02865

Subsystem: Purine catabolism